MapMan bin: Phytohormone action > auxin > conjugation and degradation > indole-3-acetic acid dioxygenase
Species: Davidia involucrata
Database: MapMan bin assignment (PLAZA 5.0)
Identifier: 11.2.3.4
Parent bin: Phytohormone action > auxin > conjugation and degradation

Genes assigned to this bin (14):
- Dinv29563
- Dinv26673
- Dinv29567
- Dinv13322
- Dinv26677
- Dinv28286
- Dinv26676
- Dinv29566
- Dinv26675
- Dinv29564
- Dinv26674
- Dinv26672
- Dinv29570
- Dinv19109
